Cell cycle organisation > mitosis and meiosis > meiotic recombination > meiotic crossover > class I interference-sensitive crossover pathway > pachytene checkpoint protein (PCH2/CRC1)
Marchantia polymorpha, MapMan bin assignment (PLAZA 5.0)

Identifier: 13.3.5.5.1.7
Parent bin: Cell cycle organisation > mitosis and meiosis > meiotic recombination > meiotic crossover > class I interference-sensitive crossover pathway

Genes assigned to this bin (1):
- Mapoly0084s0055
